One subsystem of AGORA2 Edwardsiella tarda EIB202, a genome-scale metabolic model of Edwardsiella tarda EIB202, version 2.01: 25 reactions and 36 genes.

1. arabinose-5-phosphate isomerase, EC 5.3.1.13
   D-ribulose 5-phosphate(2-) <-> D-Arabinose 5-phosphate  (cytosol)
   Genes: ETAE_RS02415 or ETAE_RS08845
   MetaNetX MNXR300

2. altronate hydrolase, EC 4.2.1.7
   D-Altronate -> 2-Dehydro-3-deoxy-D-gluconate + Water  (cytosol)
   Genes: L1P05_RS02170 or ETAE_RS02090
   MetaNetX MNXR686

3. 2-dehydro-3-deoxygluconokinase, EC 2.7.1.178, 2.7.1.45
   2-Dehydro-3-deoxy-D-gluconate + ATP -> 2-Dehydro-3-deoxy-D-gluconate 6-phosphate + ADP + proton  (cytosol)
   Genes: ETAE_RS15765

4. 2-deoxy-D-gluconate 3-dehydrogenase
   2-Dehydro-3-deoxy-D-gluconate + Nicotinamide adenine dinucleotide <-> 2,5-Diketo-3-deoxy-D-gluconate + proton + Nicotinamide adenine dinucleotide - reduced  (cytosol)
   Genes: ETAE_RS08850 or kduD

5. L-arabinose isomerase, EC 5.3.1.4
   L-arabinose <-> L-Ribulose  (cytosol)
   Genes: ETAE_RS08050 or manA
   MetaNetX MNXR5440

6. ATP:D-glucuronate 1-phosphotransferase
   ATP + D-glucuronate <-> 1-Phospho-alpha-D-glucuronate + ADP  (cytosol)
   Genes: ETAE_RS15695

7. 2-deoxy-D-gluconate 3-dehydrogenase
   2-Deoxy-D-gluconate + Nicotinamide adenine dinucleotide <-> 3-Dehydro-2-deoxy-D-gluconate + proton + Nicotinamide adenine dinucleotide - reduced  (cytosol)
   Genes: ETAE_RS08850 or kduD

8. D ribose aldose ketose isomerase
   D-ribose <-> D-ribulose  (cytosol)
   Genes: ETAE_RS07215
   MetaNetX MNXR71594

9. GDP-L-gulose-epimerase
   GDP-L-gulose <-> GDP-L-galactose  (cytosol)
   Genes: ETAE_RS05690

10. L-Galactono-1,4-lactone:oxygen 3-oxidoreductase
   L-Galactono-1,4-lactone + O2 <-> L-ascorbate + Hydrogen peroxide + proton  (cytosol)
   Genes: hemG

11. D-Galactono-1,4-lactone hydroxyacylhydrolase
   gamma-D-Galactonolactone + Water <-> D-Galactonate + proton  (cytosol)
   Genes: pth or arfB

12. ATP:D-galacturonate 1-phosphotransferase
   ATP + D-Galacturonate <-> ADP + D-Galacturonate 1-phosphate  (cytosol)
   Genes: udk

13. glucuronate isomerase (D-glucuronate), EC 5.3.1.12
   D-glucuronate <-> D-Fructuronate  (cytosol)
   Genes: (ETAE_RS02080 or uxaC) or hisA
   MetaNetX MNXR2849

14. Mannonate oxidoreductase, EC 1.1.1.57
   D-Mannonate + Nicotinamide adenine dinucleotide <-> D-Fructuronate + proton + Nicotinamide adenine dinucleotide - reduced  (cytosol)
   Genes: L1P05_RS10930 or ETAE_RS10580
   MetaNetX MNXR3421

15. glucuronate isomerase (D-galacturonate), EC 5.3.1.12
   D-Galacturonate <-> D-Tagaturonate  (cytosol)
   Genes: (uxaC or ETAE_RS02080) or hisA
   MetaNetX MNXR84894

16. tagaturonate reductase, EC 1.1.1.58
   D-Altronate + Nicotinamide adenine dinucleotide <-> proton + Nicotinamide adenine dinucleotide - reduced + D-Tagaturonate  (cytosol)
   Genes: ETAE_RS02085 or L1P05_RS02165
   MetaNetX MNXR4977

17. 3-keto-L-gulonate 6-phosphate decarboxylase, EC 4.1.1.85
   3-keto-L-gulonate-6-phosphate + proton -> Carbon dioxide + L-Xylulose 5-phosphate  (cytosol)
   Genes: ETAE_RS15375
   MetaNetX MNXR3177

18. L-ribulose-5-phosphate 3-epimerase, EC 5.1.3.22, 5.-.-.-
   L-Ribulose 5-phosphate <-> L-Xylulose 5-phosphate  (cytosol)
   Genes: 498217.4.3009_38.peg or 498217.4.3047_37.peg
   MetaNetX MNXR5347

19. lacaldehyde reductase (R-propane-1,2-diol forming), EC 1.1.1.77
   proton + (R)-lactaldehyde + Nicotinamide adenine dinucleotide - reduced <-> (R)-propane-1,2-diol + Nicotinamide adenine dinucleotide  (cytosol)
   Genes: ETAE_RS01390 or fucO
   MetaNetX MNXR30684

20. D-mannonate hydrolyase, EC 4.2.1.8
   D-Mannonate -> 2-Dehydro-3-deoxy-D-gluconate + Water  (cytosol)
   Genes: ETAE_RS10575 or uxuA
   MetaNetX MNXR3617

21. L-ribulose-phosphate 4-epimerase, EC 5.1.3.4
   L-Ribulose 5-phosphate <-> D-xylulose 5-phosphate(2-)  (cytosol)
   Genes: L1P05_RS15850 or ETAE_RS15385
   MetaNetX MNXR4588

22. UDP-N-acetyl-D-glucosaminuronate 4-epimerase
   UDP-N-acetyl-D-glucosaminouronate <-> UDP-N-acetyl-D-galactosaminuronic acid  (cytosol)
   Genes: ETAE_RS05690

23. UDP-glucose 4,6-hydro-lyase (UDP-4-dehydro-6-deoxy-D-glucose-forming)
   UDPglucose <-> Water + UDP-4-dehydro-6-deoxy-D-glucose  (cytosol)
   Genes: uxuA or ETAE_RS10575

24. UDPglucoseNAD+ oxidoreductase, EC 1.1.1.22
   Water + 2 Nicotinamide adenine dinucleotide + UDPglucose <-> 3 proton + 2 Nicotinamide adenine dinucleotide - reduced + UDP-D-glucuronate  (cytosol)
   Genes: ETAE_RS05685 or ugd
   MetaNetX MNXR70030

25. xylose isomerase, EC 5.3.1.5
   aldehydo-D-xylose <-> D-xylulose  (cytosol)
   Genes: ETAE_RS01005 or pgi
   MetaNetX MNXR93714

Subsystem: Pentose and glucuronate interconversions